Pathway: Porphyrin metabolism - Saccharothrix syringae
KEGG pathway ssyi00860
Organism: Saccharothrix syringae (Prokaryotes > Bacteria > Actinomycetota > Saccharothrix)
Genes are placed on KEGG's reference pathway by orthology. The organism may not use every step.
Class: Metabolism > Metabolism of cofactors and vitamins

Porphyrins are a group of chemical compounds with the backbone ring structure consisting of four linked pyrrole units. Metal complexes of porphyrins, as well as those of corrinoids with the one-carbon shorter ring structure, play important biological roles. They include iron-containing heme, magnesium-containing chlorophyll, nickel-containing coenzyme F430 and cobalt-containing cobamide (such as vitamin B12 coenzyme) as shown in this map.

Heme biosynthesis, plants and bacteria, glutamate => heme (module M00121, complete in this genome)
(1) L-Glutamate => L-Glutamyl-tRNA(Glu). tRNA(Glu) + L-Glutamate + ATP <=> L-Glutamyl-tRNA(Glu) + Diphosphate + AMP (R05578, EC 6.1.1.17). Catalysed by glutamyl-tRNA synthetase: EKG83_29500, EKG83_40245.
(2) L-Glutamyl-tRNA(Glu) => (S)-4-Amino-5-oxopentanoate. L-Glutamyl-tRNA(Glu) + NADPH + H+ <=> (S)-4-Amino-5-oxopentanoate + tRNA(Glu) + NADP+ (R04109, EC 1.2.1.70). Catalysed by glutamyl-tRNA reductase: EKG83_44625.
(3) (S)-4-Amino-5-oxopentanoate => 5-Aminolevulinate. 5-Aminolevulinate <=> (S)-4-Amino-5-oxopentanoate (R02272, EC 5.4.3.8). Catalysed by glutamate-1-semialdehyde 2,1-aminomutase: hemL (EKG83_44580).
(4) 5-Aminolevulinate => Porphobilinogen. 2 5-Aminolevulinate <=> Porphobilinogen + 2 H2O (R00036, EC 4.2.1.24). Catalysed by porphobilinogen synthase: hemB (EKG83_44610).
(5) Porphobilinogen => Hydroxymethylbilane. 4 Porphobilinogen + H2O <=> Hydroxymethylbilane + 4 Ammonia (R00084, EC 2.5.1.61). Catalysed by hydroxymethylbilane synthase: EKG83_44620.
(6) Hydroxymethylbilane => Uroporphyrinogen III. Hydroxymethylbilane <=> Uroporphyrinogen III + H2O (R03165, EC 4.2.1.75). Catalysed by uroporphyrinogen-III synthase: EKG83_04480; uroporphyrinogen III methyltransferase / synthase: EKG83_44615.
(7) Uroporphyrinogen III => Coproporphyrinogen III. Uroporphyrinogen III <=> Coproporphyrinogen III + 4 CO2 (R03197, EC 4.1.1.37). Catalysed by uroporphyrinogen decarboxylase: hemE (EKG83_09090).
(8) Coproporphyrinogen III => Protoporphyrinogen IX. Coproporphyrinogen III + 2 S-Adenosyl-L-methionine <=> Protoporphyrinogen IX + 2 CO2 + 2 L-Methionine + 2 5'-Deoxyadenosine (R06895, EC 1.3.98.3). Catalysed by oxygen-independent coproporphyrinogen III oxidase: EKG83_14820.
(9) Protoporphyrinogen IX => Protoporphyrin. Protoporphyrinogen IX + 3 Oxygen <=> Protoporphyrin + 3 Hydrogen peroxide (R03222, EC 1.3.3.4). Catalysed by protoporphyrinogen/coproporphyrinogen III oxidase: hemG (EKG83_09095).
(10) Protoporphyrin => Heme. Protoporphyrin + Fe2+ <=> Heme + 2 H+ (R00310, EC 4.98.1.1). Catalysed by protoporphyrin/coproporphyrin ferrochelatase: EKG83_34395.

Cobalamin biosynthesis, cobyrinate a,c-diamide => cobalamin (module M00122, complete in this genome)
(1) Cob(II)yrinate a,c diamide => Adenosyl cobyrinate a,c diamide. 2 ATP + 2 Cob(II)yrinate a,c diamide + [Reduced NADPH---hemoprotein reductase] <=> 2 Triphosphate + 2 Adenosyl cobyrinate a,c diamide + [Oxidized NADPH---hemoprotein reductase] (R12184, EC 2.5.1.17). Catalysed by cob(I)alamin adenosyltransferase: EKG83_40975; cob(I)alamin adenosyltransferase: cobO (EKG83_39345).
(2) Adenosyl cobyrinate a,c diamide => Adenosyl cobyrinate hexaamide. Adenosyl cobyrinate a,c diamide + 4 L-Glutamine + 4 ATP + 4 H2O <=> Adenosyl cobyrinate hexaamide + 4 L-Glutamate + 4 Orthophosphate + 4 ADP (R05225, EC 6.3.5.10). Catalysed by adenosylcobyric acid synthase: EKG83_39500.
(3) Adenosyl cobyrinate hexaamide => Adenosyl cobinamide. ATP + Adenosyl cobyrinate hexaamide + (R)-1-Aminopropan-2-ol <=> ADP + Orthophosphate + Adenosyl cobinamide (R07302, EC 6.3.1.10). Catalysed by adenosylcobinamide-phosphate synthase: EKG83_04600.
(4) Adenosyl cobinamide => Adenosyl cobinamide phosphate. Adenosyl cobinamide + ATP <=> Adenosyl cobinamide phosphate + ADP (R05221, EC 2.7.1.156). Catalysed by adenosylcobinamide kinase / adenosylcobinamide-phosphate guanylyltransferase: EKG83_07875. Alternatively: Adenosyl cobinamide + GTP <=> Adenosyl cobinamide phosphate + GDP (R06558, EC 2.7.1.156). Catalysed by adenosylcobinamide kinase / adenosylcobinamide-phosphate guanylyltransferase: EKG83_07875.
* Alternative to steps 3-4: Adenosyl cobyrinate hexaamide => Adenosyl cobinamide phosphate. Adenosyl cobyrinate hexaamide + D-1-Aminopropan-2-ol O-phosphate + ATP <=> Adenosyl cobinamide phosphate + ADP + Orthophosphate (R06529, EC 6.3.1.10). Catalysed by adenosylcobinamide-phosphate synthase: EKG83_04600.
(5) Adenosyl cobinamide phosphate => Adenosine-GDP-cobinamide. Adenosyl cobinamide phosphate + GTP <=> Adenosine-GDP-cobinamide + Diphosphate (R05222, EC 2.7.7.62). Catalysed by adenosylcobinamide kinase / adenosylcobinamide-phosphate guanylyltransferase: EKG83_07875.
(6) New starting compound: Dimethylbenzimidazole => N1-(5-Phospho-alpha-D-ribosyl)-5,6-dimethylbenzimidazole. Nicotinate D-ribonucleotide + Dimethylbenzimidazole <=> Nicotinate + N1-(5-Phospho-alpha-D-ribosyl)-5,6-dimethylbenzimidazole + H+ (R04148, EC 2.4.2.21). Catalysed by nicotinate-nucleotide--dimethylbenzimidazole phosphoribosyltransferase: cobT (EKG83_07870).
(7) N1-(5-Phospho-alpha-D-ribosyl)-5,6-dimethylbenzimidazole => alpha-Ribazole. N1-(5-Phospho-alpha-D-ribosyl)-5,6-dimethylbenzimidazole + H2O <=> alpha-Ribazole + Orthophosphate (R04594, EC 3.1.3.73). Catalysed by ribonuclease H / adenosylcobalamin/alpha-ribazole phosphatase: EKG83_04650, EKG83_14290.
(8) Adenosine-GDP-cobinamide + alpha-Ribazole => Cobamide coenzyme. Cobamide coenzyme + GMP <=> Adenosine-GDP-cobinamide + alpha-Ribazole (R05223, EC 2.7.8.26). Catalysed by adenosylcobinamide-GDP ribazoletransferase: EKG83_07865.

Heme biosynthesis, bacteria, glutamyl-tRNA => coproporphyrin III => heme (module M00926, complete in this genome)
(1) L-Glutamyl-tRNA(Glu) => (S)-4-Amino-5-oxopentanoate. Reaction R04109 (EKG83_44625), as in step 2 of module M00121.
(2) (S)-4-Amino-5-oxopentanoate => 5-Aminolevulinate. Reaction R02272 (hemL), as in step 3 of module M00121.
(3) 5-Aminolevulinate => Porphobilinogen. Reaction R00036 (hemB), as in step 4 of module M00121.
(4) Porphobilinogen => Hydroxymethylbilane. Reaction R00084 (EKG83_44620), as in step 5 of module M00121.
(5) Hydroxymethylbilane => Uroporphyrinogen III. Reaction R03165 (EKG83_04480, EKG83_44615), as in step 6 of module M00121.
(6) Uroporphyrinogen III => Coproporphyrinogen III. Reaction R03197 (hemE), as in step 7 of module M00121.
(7) Coproporphyrinogen III => Coproporphyrin III. Coproporphyrinogen III + 3 Oxygen <=> Coproporphyrin III + 3 Hydrogen peroxide (R04178, EC 1.3.3.15). Catalysed by protoporphyrinogen/coproporphyrinogen III oxidase: hemG.
(8) Coproporphyrin III => Fe-coproporphyrin III. Fe-coproporphyrin III + 2 H+ <=> Coproporphyrin III + Fe2+ (R11329, EC 4.99.1.9). Catalysed by protoporphyrin/coproporphyrin ferrochelatase: EKG83_34395.
(9) Fe-coproporphyrin III => Heme. Fe-coproporphyrin III + 2 Hydrogen peroxide <=> Heme + 2 CO2 + 4 H2O (R11522, EC 1.3.98.5). Catalysed by hydrogen peroxide-dependent heme synthase: EKG83_09100.

Siroheme biosynthesis, glutamyl-tRNA => siroheme (module M00846, complete in this genome)
(1) L-Glutamyl-tRNA(Glu) => (S)-4-Amino-5-oxopentanoate. Reaction R04109 (EKG83_44625), as in step 2 of module M00121.
(2) (S)-4-Amino-5-oxopentanoate => 5-Aminolevulinate. Reaction R02272 (hemL), as in step 3 of module M00121.
(3) 5-Aminolevulinate => Porphobilinogen. Reaction R00036 (hemB), as in step 4 of module M00121.
(4) Porphobilinogen => Hydroxymethylbilane. Reaction R00084 (EKG83_44620), as in step 5 of module M00121.
(5) Hydroxymethylbilane => Uroporphyrinogen III. Reaction R03165 (EKG83_04480, EKG83_44615), as in step 6 of module M00121.
(6) Uroporphyrinogen III => Precorrin 2. 2 S-Adenosyl-L-methionine + Uroporphyrinogen III <=> 2 S-Adenosyl-L-homocysteine + Precorrin 2 (R03194, EC 2.1.1.107). Catalysed by uroporphyrin-III C-methyltransferase / precorrin-2 dehydrogenase / sirohydrochlorin ferrochelatase: cobA (EKG83_39315); uroporphyrinogen III methyltransferase / synthase: EKG83_44615.
(7) Precorrin 2 => Sirohydrochlorin. Precorrin 2 + NAD+ <=> Sirohydrochlorin + NADH + H+ (R03947, EC 1.3.1.76). Catalysed by uroporphyrin-III C-methyltransferase / precorrin-2 dehydrogenase / sirohydrochlorin ferrochelatase: cobA.
(8) Sirohydrochlorin => Siroheme. Siroheme + 2 H+ <=> Fe2+ + Sirohydrochlorin (R02864, EC 4.99.1.4). Catalysed by uroporphyrin-III C-methyltransferase / precorrin-2 dehydrogenase / sirohydrochlorin ferrochelatase: cobA.

Cobalamin biosynthesis, anaerobic, uroporphyrinogen III => sirohydrochlorin => cobyrinate a,c-diamide (module M00924, partly present)
(1) Uroporphyrinogen III => Precorrin 2. Reaction R03194 (cobA, EKG83_44615), as in step 6 of module M00846.
(2) Precorrin 2 => Sirohydrochlorin. Reaction R03947 (cobA), as in step 7 of module M00846.
(3) Sirohydrochlorin => Cobalt-sirohydrochlorin. Reaction R05807. No gene is listed for this step.
(4) Cobalt-sirohydrochlorin => Cobalt-factor III. Cobalt-sirohydrochlorin + S-Adenosyl-L-methionine <=> Cobalt-factor III + S-Adenosyl-L-homocysteine (R05808, EC 2.1.1.151). Catalysed by precorrin-2 C20-methyltransferase / precorrin-3B C17-methyltransferase: EKG83_11645.
(5) Cobalt-factor III => Cobalt-precorrin 4. S-Adenosyl-L-methionine + Cobalt-factor III + Reduced acceptor <=> S-Adenosyl-L-homocysteine + Cobalt-precorrin 4 + Acceptor (R11580, EC 2.1.1.272). Catalysed by cobalt-precorrin 5A hydrolase / cobalt-factor III methyltransferase / precorrin-3B C17-methyltransferase: EKG83_39325.
(6) Cobalt-precorrin 4 => Cobalt-precorrin 5A. Cobalt-precorrin 4 + S-Adenosyl-L-methionine <=> Cobalt-precorrin 5A + S-Adenosyl-L-homocysteine (R05810, EC 2.1.1.271). Catalysed by precorrin-4/cobalt-precorrin-4 C11-methyltransferase: cobM (EKG83_11625), EKG83_39335.
(7) Cobalt-precorrin 5A => Cobalt-precorrin 5B. Cobalt-precorrin 5A + H2O <=> Cobalt-precorrin 5B + Acetaldehyde (R07772, EC 3.7.1.12). Catalysed by cobalt-precorrin 5A hydrolase / cobalt-factor III methyltransferase / precorrin-3B C17-methyltransferase: EKG83_39325.
(8) Cobalt-precorrin 5B => Cobalt-precorrin 6. Cobalt-precorrin 5B + S-Adenosyl-L-methionine <=> Cobalt-precorrin 6 + S-Adenosyl-L-homocysteine (R07773, EC 2.1.1.195). Catalysed by cobalt-precorrin-5B (C1)-methyltransferase: EKG83_11635.
(9) Cobalt-precorrin 6 => Cobalt-dihydro-precorrin 6. Cobalt-precorrin 6 + NADH + H+ <=> Cobalt-dihydro-precorrin 6 + NAD+ (R05812, EC 1.3.1.106). Catalysed by precorrin-6A/cobalt-precorrin-6A reductase: EKG83_11640.
(10) Cobalt-dihydro-precorrin 6 => Cobalt-precorrin 7. Cobalt-dihydro-precorrin 6 + S-Adenosyl-L-methionine <=> Cobalt-precorrin 7 + S-Adenosyl-L-homocysteine + CO2 (R07774, EC 2.1.1.196). Catalysed by precorrin-6B C5,15-methyltransferase / cobalt-precorrin-6B C5,C15-methyltransferase: cbiE (EKG83_11620), EKG83_39330.
(11) Cobalt-precorrin 7 => Cobalt-precorrin 8. Cobalt-precorrin 7 + S-Adenosyl-L-methionine <=> Cobalt-precorrin 8 + S-Adenosyl-L-homocysteine (R07775, EC 2.1.1.289). Catalysed by precorrin-6B C5,15-methyltransferase / cobalt-precorrin-6B C5,C15-methyltransferase: cbiE, EKG83_39330.
(12) Cobalt-precorrin 8 <=> Cobyrinate (R05814, EC 5.4.99.60). Catalysed by precorrin-8X/cobalt-precorrin-8 methylmutase: EKG83_11650.
(13) Cobyrinate => Cob(II)yrinate a,c diamide. Cobyrinate + 2 L-Glutamine + 2 ATP + 2 H2O <=> Cob(II)yrinate a,c diamide + 2 L-Glutamate + 2 ADP + 2 Orthophosphate (R05815, EC 6.3.5.11). Catalysed by cobyrinic acid a,c-diamide synthase: EKG83_39340.

Cobalamin biosynthesis, aerobic, uroporphyrinogen III => precorrin 2 => cobyrinate a,c-diamide (module M00925, partly present)
(1) Uroporphyrinogen III => Precorrin 2. Reaction R03194 (cobA, EKG83_44615), as in step 6 of module M00846.
(2) Precorrin 2 => Precorrin 3A. S-Adenosyl-L-methionine + Precorrin 2 <=> S-Adenosyl-L-homocysteine + Precorrin 3A + H+ (R03948, EC 2.1.1.130). Catalysed by precorrin-2 C20-methyltransferase / precorrin-3B C17-methyltransferase: EKG83_11645.
(3) Precorrin 3A => Precorrin 3B. Precorrin 3A + Oxygen + NADH + H+ <=> Precorrin 3B + NAD+ + H2O (R05217, EC 1.14.13.83). Catalysed by precorrin-3B synthase: EKG83_11655.
(4) Precorrin 3B => Precorrin 4. S-Adenosyl-L-methionine + Precorrin 3B <=> S-Adenosyl-L-homocysteine + Precorrin 4 (R05180, EC 2.1.1.131). Catalysed by precorrin-2 C20-methyltransferase / precorrin-3B C17-methyltransferase: EKG83_11645; cobalt-precorrin 5A hydrolase / cobalt-factor III methyltransferase / precorrin-3B C17-methyltransferase: EKG83_39325.
(5) Precorrin 4 => Precorrin 5. S-Adenosyl-L-methionine + Precorrin 4 <=> S-Adenosyl-L-homocysteine + Precorrin 5 (R05181, EC 2.1.1.133). Catalysed by precorrin-4/cobalt-precorrin-4 C11-methyltransferase: cobM, EKG83_39335.
(6) Precorrin 5 => Precorrin 6X. Reaction R05219. No gene is listed for this step.
(7) Precorrin 6X => Precorrin 6Y. Precorrin 6Y + NADP+ <=> Precorrin 6X + NADPH + H+ (R05150, EC 1.3.1.54). Catalysed by precorrin-6A/cobalt-precorrin-6A reductase: EKG83_11640.
(8) Precorrin 6Y => Precorrin 8X. 2 S-Adenosyl-L-methionine + Precorrin 6Y <=> 2 S-Adenosyl-L-homocysteine + Precorrin 8X + CO2 (R05149, EC 2.1.1.132). Catalysed by precorrin-6B C5,15-methyltransferase / cobalt-precorrin-6B C5,C15-methyltransferase: cbiE, EKG83_39330.
(9) Precorrin 8X <=> Hydrogenobyrinate (R05177, EC 5.4.99.61). Catalysed by precorrin-8X/cobalt-precorrin-8 methylmutase: EKG83_11650.
(10) Hydrogenobyrinate => Hydrogenobyrinate a,c diamide. Hydrogenobyrinate + 2 L-Glutamine + 2 ATP + 2 H2O <=> Hydrogenobyrinate a,c diamide + 2 Orthophosphate + 2 L-Glutamate + 2 ADP (R05224, EC 6.3.5.9). Catalysed by cobyrinic acid a,c-diamide synthase: EKG83_39340.
(11) Hydrogenobyrinate a,c diamide => Cob(II)yrinate a,c diamide. Hydrogenobyrinate a,c diamide + Cobalt ion + ATP + H2O <=> Cob(II)yrinate a,c diamide + Orthophosphate + ADP + H+ (R05227, EC 6.6.1.2). Catalysed by cobaltochelatase CobN: cobN (EKG83_11660).

Further reactions
* Cob(I)yrinate a,c diamide => Adenosyl cobyrinate a,c diamide. Cob(I)yrinate a,c diamide + ATP <=> Adenosyl cobyrinate a,c diamide + Triphosphate (R05220, EC 2.5.1.17). Catalysed by cob(I)alamin adenosyltransferase: EKG83_40975; cob(I)alamin adenosyltransferase: cobO.
* Uroporphyrinogen I => Coproporphyrinogen I. Uroporphyrinogen I <=> Coproporphyrinogen I + 4 CO2 (R04972, EC 4.1.1.37). Catalysed by uroporphyrinogen decarboxylase: hemE.
* Protoporphyrin => Magnesium protoporphyrin. ATP + Protoporphyrin + Magnesium cation + H2O <=> ADP + Orthophosphate + Magnesium protoporphyrin + 2 H+ (R03877, EC 6.6.1.1). Catalysed by magnesium chelatase subunit D: EKG83_39350; magnesium chelatase subunit I: EKG83_34360.
* Fe2+ => Fe3+. Oxygen + 4 Fe2+ + 4 H+ <=> 4 Fe3+ + 2 H2O (R00078, EC 1.16.3.1). Catalysed by bacterioferritin B: EKG83_00435.
* Biliverdin => Bilirubin. Bilirubin + Oxidised coenzyme F420-(gamma-Glu)n <=> Biliverdin + Reduced coenzyme F420-(gamma-Glu)n (R12481, EC 1.3.98.-). Catalysed by F420H(2)-dependent biliverdin reductase: EKG83_11615.
* Heme => Heme O. Heme + H2O + trans,trans-Farnesyl diphosphate <=> Heme O + Diphosphate (R07411, EC 2.5.1.141). Catalysed by heme o synthase: EKG83_35655.
* Heme O => Heme A. Heme O + H2O + 2 Acceptor <=> Heme A + 2 Reduced acceptor (R07412, EC 1.17.99.9). Catalysed by heme a synthase: EKG83_35570.
* Cob(I)alamin => Cobamide coenzyme. ATP + Cob(I)alamin <=> Triphosphate + Cobamide coenzyme (R01492, EC 2.5.1.17). Catalysed by cob(I)alamin adenosyltransferase: EKG83_40975; cob(I)alamin adenosyltransferase: cobO.
* Cobinamide => Adenosyl cobinamide. ATP + Cobinamide <=> Triphosphate + Adenosyl cobinamide (R07268, EC 2.5.1.17). Catalysed by cob(I)alamin adenosyltransferase: EKG83_40975; cob(I)alamin adenosyltransferase: cobO.

Compounds on the reference map, across all species
L-Glutamate; Heme; Glycine; L-Threonine; Cobamide coenzyme; 5-Aminolevulinate; Bilirubin; Biliverdin; Cytochrome c; Cob(II)alamin; Siroheme; Cob(I)alamin; Porphobilinogen; Aquacob(III)alamin; Hydroxymethylbilane; Uroporphyrinogen III; Protoporphyrinogen IX; Hemoglobin; Chlorophyllide; Protoporphyrin; Precorrin 2; Uroporphyrin III; 4,5-Dioxopentanoate; Cyanocobalamin; Protochlorophyllide; L-Glutamyl-tRNA(Glu); Transferrin[Fe(II)]2; Dimethylbenzimidazole; Transferrin[Fe(III)]2; (R)-1-Aminopropan-2-ol; Coproporphyrinogen III; Aminoimidazole ribotide; Magnesium protoporphyrin; (S)-4-Amino-5-oxopentanoate; D-1-Aminopropan-2-ol O-phosphate; Magnesium protoporphyrin monomethyl ester; N1-(5-Phospho-alpha-D-ribosyl)-5,6-dimethylbenzimidazole; Chlorophyll a; Chlorophyll b; Uroporphyrinogen I; Uroporphyrin I; Coproporphyrinogen I; Coproporphyrin I; Coproporphyrin III; Precorrin 3A; Cobyrinate; Cobinamide; alpha-Ribazole; Coenzyme F430; Sirohydrochlorin; Apoferritin; Apotransferrin; Oxyhemoglobin; Myoglobin; Cytochrome a; Catalase; Peroxidase; (3Z)-Phycocyanobilin; Bilirubin beta-diglucuronide; L-Urobilinogen; I-Urobilinogen; D-Urobilinogen; L-Urobilin; Urobilin; D-Urobilin; Pheophytin a; Bacteriopheophytin; (3Z)-Phycoerythrobilin; (3Z)-Phytochromobilin; Precorrin 6Y; Precorrin 6X; Hydrogenobyrinate; Precorrin 3B; Precorrin 4; Precorrin 8X; Precorrin 5; Hydrogenobyrinate a,c diamide; Cob(II)yrinate a,c diamide; Cob(I)yrinate a,c diamide; Adenosyl cobyrinate a,c diamide; Adenosyl cobyrinate hexaamide; Adenosyl cobinamide; Adenosyl cobinamide phosphate; Adenosine-GDP-cobinamide; Bacteriochlorophyll a; Bacteriochlorophyll b; Cobalt-sirohydrochlorin; Cobalt-precorrin 4; Cobalt-precorrin 6; Cobalt-dihydro-precorrin 6; Cobalt-precorrin 8; 15,16-Dihydrobiliverdin; 13(1)-Hydroxy-magnesium-protoporphyrin IX 13-monomethyl ester; 13(1)-Oxo-magnesium-protoporphyrin IX 13-monomethyl ester; Divinylprotochlorophyllide; Divinyl chlorophyllide a; Divinylchlorophyll a; Zn-Bacteriochlorophyll a; L-Threonine O-3-phosphate; Fe2+; Fe3+; Heme A; Heme O; Cobalt-precorrin 5A; Cobalt-precorrin 5B; Cobalt-precorrin 7; 7(1)-Hydroxychlorophyllide a; Chlorophyllide b; Cobalt-factor III; Pheophorbide a; Red chlorophyll catabolite; Pyropheophorbide a; Primary fluorescent chlorophyll catabolite; 7(1)-Hydroxychlorophyll a; 3-Vinylbacteriochlorophyllide a; 3-Hydroxyethylbacteriochlorophyllide a; 3-Hydroxyethylchlorophyllide a; Bacteriochlorophyllide a; Bacteriochlorophyllide b; 8-Ethyl-12-methyl-3-vinylbacteriochlorophyllide d; Bacteriochlorophyllide d; Bacteriochlorophyllide c; Bacteriochlorophyll d; Bacteriochlorophyll c; Ferritin; 5-Oxo-delta-bilirubin; Geranylgeranyl bacteriochlorophyllide a; Fe-coproporphyrin III; 8,12-Diethyl-3-vinylbacteriochlorophyllide d; 12-Ethyl-8-propyl-3-vinylbacteriochlorophyllide d; 12-Ethyl-8-isobutyl-3-vinylbacteriochlorophyllide d; 8-Ethyl-12-methylbacteriochlorophyllide d; 8,12-Diethylbacteriochlorophyllide d; 12-Ethyl-8-propylbacteriochlorophyllide d; 12-Ethyl-8-isobutylbacteriochlorophyllide d; Geranylgeranyl bacteriochlorophyllide b; Nickel-sirohydrochlorin; Nickel-sirohydrochlorin a,c-diamide; 15,17(3)-Seco-F430-17(3)-acid; Bacteriochlorophyllide e; Biliverdin-IX-delta; Biliverdin-IX-beta; 5-Hydroxybenzimidazole; 12,18-Didecarboxysiroheme; Dihydro-heme d1; Heme d1; 5-Methoxybenzimidazole; 5-Methoxy-6-methylbenzimidazole

Modules complete in this genome
* Heme biosynthesis, plants and bacteria, glutamate => heme (M00121)
* Cobalamin biosynthesis, cobyrinate a,c-diamide => cobalamin (M00122)
* Siroheme biosynthesis, glutamyl-tRNA => siroheme (M00846)
* Heme biosynthesis, bacteria, glutamyl-tRNA => coproporphyrin III => heme (M00926)

Related pathways
* Purine metabolism; Alanine, aspartate and glutamate metabolism; Glycine, serine and threonine metabolism; Riboflavin metabolism
